RNA biosynthesis > RNA polymerase III-dependent transcription > TFIIIe transcription factor complex
Gossypium hirsutum, MapMan bin assignment (PLAZA 5.0)

Identifier: 15.4.5
Parent bin: RNA biosynthesis > RNA polymerase III-dependent transcription
Child terms with annotated genes: RNA biosynthesis > RNA polymerase III-dependent transcription > TFIIIe transcription factor complex > component RPC82 (2); RNA biosynthesis > RNA polymerase III-dependent transcription > TFIIIe transcription factor complex > component RPC34 (2); RNA biosynthesis > RNA polymerase III-dependent transcription > TFIIIe transcription factor complex > component RPC31 (2)

RNA biosynthesis > RNA polymerase III-dependent transcription > TFIIIe transcription factor complex > component RPC82 (2):
- Gohir.D09G042500
- Gohir.A09G041700

RNA biosynthesis > RNA polymerase III-dependent transcription > TFIIIe transcription factor complex > component RPC34 (2):
- Gohir.A02G058000
- Gohir.D02G063800

RNA biosynthesis > RNA polymerase III-dependent transcription > TFIIIe transcription factor complex > component RPC31 (2):
- Gohir.A09G147400
- Gohir.D09G143000
